Fatty acid beta-oxidation in Pseudothioclava arenosa

Class: Lipid metabolism. Proteins placed by automatic annotation (unreviewed entries).

Member: 3-hydroxyacyl-CoA dehydrogenase (EC 1.1.1.35). Genes: CLN94_13575 (A0A2A4CM27), CLN94_09845 (A0A2A4CPC1)
  a (3S)-3-hydroxyacyl-CoA + NAD(+) = a 3-oxoacyl-CoA + NADH + H(+) [RHEA:22432]
Other members. Genes: CLN94_00740 (A0A2A4CUR0)
